Organism: Zhouia amylolytica AD3. Proteins placed by automatic annotation (unreviewed entries).

Member: thymidylate synthase (EC 2.1.1.45). Genes: thyA (P278_22070, W2UM49)
  dUMP + (6R)-5,10-methylene-5,6,7,8-tetrahydrofolate = 7,8-dihydrofolate + dTMP [RHEA:12104]

Pathway: dTTP biosynthesis (pyrimidine metabolism) in Zhouia amylolytica AD3.
